Organism: Chamaesiphon polymorphus CCALA 037. Proteins placed by automatic annotation (unreviewed entries).

Sub-pathway: D-glyceraldehyde 3-phosphate and glycerone phosphate from D-glucose
Step 2 of 4: glucose-6-phosphate isomerase (EC 5.3.1.9). Genes: pgi (C7B77_21020, A0A2T1G3W6), tal (C7B77_04710, A0A2T1GKX7)
  alpha-D-glucose 6-phosphate = beta-D-fructose 6-phosphate [RHEA:11816]
Step 4 of 4: fructose-bisphosphate aldolase (EC 4.1.2.13). Genes: fba (C7B77_23745, A0A2T1FUP4), C7B77_16950 (A0A2T1GBV4)
  beta-D-fructose 1,6-bisphosphate = D-glyceraldehyde 3-phosphate + dihydroxyacetone phosphate [RHEA:14729]

Sub-pathway: pyruvate from D-glyceraldehyde 3-phosphate
Step 2 of 5: phosphoglycerate kinase (EC 2.7.2.3). Genes: pgk (C7B77_15385, A0A2T1GD04)
  (2R)-3-phosphoglycerate + ATP = (2R)-3-phospho-glyceroyl phosphate + ADP [RHEA:14801]
Step 3 of 5: phosphoglycerate mutase (2,3-diphosphoglycerate-dependent) (EC 5.4.2.11); phosphoglycerate mutase (2,3-diphosphoglycerate-independent) (EC 5.4.2.12). Genes: gpmI (C7B77_26225, A0A2T1FEA2)
  (2R)-2-phosphoglycerate = (2R)-3-phosphoglycerate [RHEA:15901]
Step 4 of 5: phosphopyruvate hydratase (EC 4.2.1.11). Genes: eno (C7B77_19820, A0A2T1G7I8)
  (2R)-2-phosphoglycerate = phosphoenolpyruvate + H2O [RHEA:10164]
Step 5 of 5: pyruvate kinase (EC 2.7.1.40). Genes: pyk (C7B77_11150, A0A2T1GGC0)
  pyruvate + ATP = phosphoenolpyruvate + ADP + H(+) [RHEA:18157]

Pathway: glycolysis (carbohydrate degradation) in Chamaesiphon polymorphus CCALA 037.
